Triacylglycerol biosynthesis in Penicillium solitum

Class: Glycerolipid metabolism. Proteins placed by automatic annotation (unreviewed entries).

Member: diacylglycerol O-acyltransferase (EC 2.3.1.20). Genes: PENSOL_c053G03551 (A0A1V6QRD2)
  an acyl-CoA + a 1,2-diacyl-sn-glycerol = a triacyl-sn-glycerol + CoA [RHEA:10868]
